Coenzyme A biosynthesis in Microbacterium oryzae

Class: Cofactor biosynthesis. Proteins placed by automatic annotation (unreviewed entries).

Sub-pathway: CoA from (R)-pantothenate
Step 1 of 5: pantothenate kinase (EC 2.7.1.33). Genes: coaA (D7D94_07240, A0A6I6E4X1)
  (R)-pantothenate + ATP = (R)-4'-phosphopantothenate + ADP + H(+) [RHEA:16373]
Step 3 of 5: phosphopantothenoylcysteine decarboxylase (EC 4.1.1.36); phosphopantothenate--cysteine ligase (CTP) (EC 6.3.2.5). Genes: coaBC (D7D94_12455, A0A6I6E9V0)
  N-[(R)-4-phosphopantothenoyl]-L-cysteine + H(+) = (R)-4'-phosphopantetheine + CO2 [RHEA:16793]
  (R)-4'-phosphopantothenate + L-cysteine + CTP = N-[(R)-4-phosphopantothenoyl]-L-cysteine + CMP + diphosphate + H(+) [RHEA:19397]
Step 4 of 5: pantetheine-phosphate adenylyltransferase (EC 2.7.7.3). Genes: coaD (D7D94_04400, A0A6I6E3E9)
  (R)-4'-phosphopantetheine + ATP + H(+) = 3'-dephospho-CoA + diphosphate [RHEA:19801]
Step 5 of 5: dephospho-CoA kinase (EC 2.7.1.24). Genes: coaE (D7D94_05170, A0A6I6DQD3)
  3'-dephospho-CoA + ATP = ADP + CoA + H(+) [RHEA:18245]
